Plant polysaccharide degradation in Enterococcus faecium ERR2221332
Subsystem of AGORA2 Enterococcus faecium ERR2221332, a genome-scale metabolic model of Enterococcus faecium ERR2221332, version 2.01. It holds 6 reactions and 1 gene.

1. a-galactosidase (melibiose) (GALS3), EC 3.2.1.22
   H2O + Melibiose → D-Galactose + D-glucose  (cytosol)
   Genes: ERR2221332.contigs.RAST.CDS.833

2. a-galactosidase (stachyose) (STYSGH), EC 3.2.1.22
   H2O + Stachyose ⇌ D-Galactose + Raffinose  (cytosol)
   Genes: ERR2221332.contigs.RAST.CDS.833

3. Raffinose galactohydrolase (RAFGH), EC 3.2.1.22
   H2O + Raffinose → D-Galactose + Sucrose  (cytosol)
   Genes: ERR2221332.contigs.RAST.CDS.833

4. Beta-2-1 fructan degradation, extracellular (KESTOASEe), EC 3.2.1.65
   2 H2O + Kestose (2 fru, 1 glc inulin-type fructo-oligosaccharide) → 2 D-Fructose + D-glucose  (extracellular space)

5. Beta-2-1 fructan degradation, extracellular (KESTOPTASEe), EC 3.2.1.65
   4 H2O + Kestopentaose (4 fru, 1 glc inulin-type fructo-oligosaccharide) → 4 D-Fructose + D-glucose  (extracellular space)

6. Beta-2-1 fructan degradation, extracellular (KESTOTTRASEe), EC 3.2.1.65
   3 H2O + Kestotetraose (3 fru, 1 glc inulin-type fructo-oligosaccharide) → 3 D-Fructose + D-glucose  (extracellular space)